Pathway: Methane metabolism - Gordonia jinghuaiqii
KEGG pathway gji00680
Organism: Gordonia jinghuaiqii (Prokaryotes > Bacteria > Actinomycetota > Gordonia)
The steps and any description are KEGG's general ones. This genome's genes are matched to them by orthology.
Class: Metabolism > Energy metabolism

Methane is metabolized principally by methanotrophs and methanogens in the global carbon cycle. Methanotrophs consume methane as the only source of carbon, while methanogens produce methane as a metabolic byproduct. Methylotrophs, which are microorganisms that can obtain energy for growth by oxidizing one-carbon compounds, such as methanol and methane, are situated between methanotrophs and methanogens. Methanogens can obtain energy for growth by converting a limited number of substrates to methane under anaerobic conditions. Three types of methanogenic pathways are known: CO2 to methane, methanol to methane, and acetate to methane. Methanogens use 2-mercaptoethanesulfonate (CoM; coenzyme M) as the terminal methyl carrier in methanogenesis and have four enzymes for CoM biosynthesis. Coenzyme B-Coenzyme M heterodisulfide reductase (Hdr), requiring for the final reaction steps of methanogenic pathway, is divided into two types: cytoplasmic HdrABC in most methanogens and membrane-bound HdrED in Methanosarcina species. In methanotrophs and methyltrophs methane is oxidized to form formaldehyde, which is at the diverging point for further oxidation to CO2 for energy source and assimilation for biosynthesis. There are three pathways that convert formaldehyde to C2 or C3 compounds: serine pathway, ribulose monophosphate pathway, and xylulose monophosphate pathway. The first two pathways are found in prokaryotes and the third is found in yeast. As a special case of methylotrophs, various amines can be used as carbon sources in trimethylamine metabolism.

Serine biosynthesis, glycerate-3P => serine (module M00020, complete in this genome):
1) 3-Phospho-D-glycerate => 3-Phosphonooxypyruvate. 3-Phospho-D-glycerate + NAD+ <=> 3-Phosphonooxypyruvate + NADH + H+ (R01513, EC 1.1.1.95). Catalysed by D-3-phosphoglycerate dehydrogenase / 2-oxoglutarate reductase: H1R19_03225, H1R19_15660.
2) 3-Phosphonooxypyruvate => O-Phospho-L-serine. O-Phospho-L-serine + 2-Oxoglutarate <=> 3-Phosphonooxypyruvate + L-Glutamate (R04173, EC 2.6.1.52). Catalysed by phosphoserine aminotransferase: H1R19_06070.
3) O-Phospho-L-serine => L-Serine. O-Phospho-L-serine + H2O <=> L-Serine + Orthophosphate (R00582, EC 3.1.3.3). Catalysed by phosphoserine phosphatase: serB (H1R19_15905).

F420 biosynthesis, archaea (module M00378, partly present):
1) 5-Amino-6-(1-D-ribitylamino)uracil => 5-Amino-5-(4-hydroxybenzyl)-6-(D-ribitylimino)-5,6-dihydrouracil. 5-Amino-6-(1-D-ribitylamino)uracil + L-Tyrosine + S-Adenosyl-L-methionine <=> 5-Amino-5-(4-hydroxybenzyl)-6-(D-ribitylimino)-5,6-dihydrouracil + Iminoglycine + L-Methionine + 5'-Deoxyadenosine (R12161, EC 2.5.1.147). Catalysed by FO synthase: cofG (H1R19_16160), H1R19_16170.
2) 5-Amino-5-(4-hydroxybenzyl)-6-(D-ribitylimino)-5,6-dihydrouracil => 7,8-Didemethyl-8-hydroxy-5-deazariboflavin. 5-Amino-5-(4-hydroxybenzyl)-6-(D-ribitylimino)-5,6-dihydrouracil + S-Adenosyl-L-methionine <=> 7,8-Didemethyl-8-hydroxy-5-deazariboflavin + Ammonia + L-Methionine + 5'-Deoxyadenosine (R12162, EC 4.3.1.32). Catalysed by FO synthase: cofG, H1R19_16170.
3) New starting compound: (2S)-2-Phospholactate => (2S)-Lactyl-2-diphospho-5'-guanosine. (2S)-2-Phospholactate + GTP <=> (2S)-Lactyl-2-diphospho-5'-guanosine + Diphosphate (R09397, EC 2.7.7.68). Catalysed by 2-phospho-L-lactate/phosphoenolpyruvate guanylyltransferase: H1R19_15585.
4) (2S)-Lactyl-2-diphospho-5'-guanosine + 7,8-Didemethyl-8-hydroxy-5-deazariboflavin => Coenzyme F420-0. 7,8-Didemethyl-8-hydroxy-5-deazariboflavin + (2S)-Lactyl-2-diphospho-5'-guanosine <=> Coenzyme F420-0 + GMP (R09398, EC 2.7.8.28). Catalysed by LPPG:FO 2-phospho-L-lactate transferase: H1R19_16010.
5) Coenzyme F420-0 => Coenzyme F420-1. Coenzyme F420-0 + GTP + L-Glutamate <=> Coenzyme F420-1 + GDP + Orthophosphate (R09399, EC 6.3.2.31). Catalysed by dehydro coenzyme F420 reductase / coenzyme F420-0:L-glutamate ligase / coenzyme F420-1:gamma-L-glutamate ligase: H1R19_16015.
6) Coenzyme F420-1 => Coenzyme F420. Coenzyme F420-1 + GTP + L-Glutamate <=> Coenzyme F420 + GDP + Orthophosphate (R09400, EC 6.3.2.34). Catalysed by dehydro coenzyme F420 reductase / coenzyme F420-0:L-glutamate ligase / coenzyme F420-1:gamma-L-glutamate ligase: H1R19_16015.

Formaldehyde assimilation, ribulose monophosphate pathway (module M00345, partly present):
1) D-Ribulose 5-phosphate + Formaldehyde => D-arabino-Hex-3-ulose 6-phosphate. Reaction R05338. No gene is listed for this step.
2) D-arabino-Hex-3-ulose 6-phosphate => D-Fructose 6-phosphate. Reaction R05339. No gene is listed for this step.
3) D-Fructose 6-phosphate => D-Fructose 1,6-bisphosphate. ATP + D-Fructose 6-phosphate <=> ADP + D-Fructose 1,6-bisphosphate (R00756, EC 2.7.1.11). Catalysed by ATP-dependent phosphofructokinase / diphosphate-dependent phosphofructokinase: H1R19_15730.
4) D-Fructose 1,6-bisphosphate <=> D-Glyceraldehyde 3-phosphate. D-Fructose 1,6-bisphosphate <=> Glycerone phosphate + D-Glyceraldehyde 3-phosphate (R01068, EC 4.1.2.13). Catalysed by fructose-bisphosphate aldolase, class II: fbaA (H1R19_19345).

Further reactions:
Glycine => L-Serine. 5,10-Methylenetetrahydrofolate + Glycine + H2O <=> Tetrahydrofolate + L-Serine (R00945, EC 2.1.2.1). Catalysed by glycine hydroxymethyltransferase: H1R19_08000, H1R19_09260.
2-Phospho-D-glycerate <=> Phosphoenolpyruvate. 2-Phospho-D-glycerate <=> Phosphoenolpyruvate + H2O (R00658, EC 4.2.1.11). Catalysed by enolase 1/2/3: eno (H1R19_07625).
Phosphoenolpyruvate => Oxaloacetate. Orthophosphate + Oxaloacetate <=> H2O + Phosphoenolpyruvate + CO2 (R00345, EC 4.1.1.31). Catalysed by phosphoenolpyruvate carboxylase: ppc (H1R19_11435).
5,10-Methylenetetrahydromethanopterin => 5-Methyl-5,6,7,8-tetrahydromethanopterin. 5,10-Methylenetetrahydromethanopterin + Reduced coenzyme F420 <=> 5-Methyl-5,6,7,8-tetrahydromethanopterin + Coenzyme F420 (R04464, EC 1.5.98.2). Catalysed by 5,10-methylenetetrahydromethanopterin reductase: H1R19_18105.
Acetate <=> Acetyl phosphate. ATP + Acetate <=> ADP + Acetyl phosphate (R00315, EC 2.7.2.1). Catalysed by acetate kinase: H1R19_20950.
Acetyl phosphate <=> Acetyl-CoA. Acetyl-CoA + Orthophosphate <=> CoA + Acetyl phosphate (R00230, EC 2.3.1.8). Catalysed by phosphate acetyltransferase: pta (H1R19_20955).
Acetate <=> Acetyl-CoA. ATP + Acetate + CoA <=> AMP + Diphosphate + Acetyl-CoA (R00235, EC 6.2.1.1). Catalysed by acetyl-CoA synthetase: H1R19_00485, H1R19_01470, acs (H1R19_02240).
D-Fructose 1,6-bisphosphate => D-Fructose 6-phosphate. D-Fructose 1,6-bisphosphate + H2O <=> D-Fructose 6-phosphate + Orthophosphate (R00762, EC 3.1.3.11). Catalysed by fructose-1,6-bisphosphatase II: glpX (H1R19_08055).
L-Serine => 5,10-Methylenetetrahydromethanopterin. L-Serine + 5,6,7,8-Tetrahydromethanopterin <=> 5,10-Methylenetetrahydromethanopterin + Glycine + H2O (R09099, EC 2.1.2.1). Catalysed by glycine hydroxymethyltransferase: H1R19_08000, H1R19_09260.
2-Phospho-D-glycerate <=> 3-Phospho-D-glycerate (R01518, EC 5.4.2.11). Catalysed by 2,3-bisphosphoglycerate-dependent phosphoglycerate mutase: H1R19_04400.
Phosphoenolpyruvate => Enolpyruvoyl-2-diphospho-5'-guanosine. Phosphoenolpyruvate + GTP <=> Enolpyruvoyl-2-diphospho-5'-guanosine + Diphosphate (R12646, EC 2.7.7.105). Catalysed by 2-phospho-L-lactate/phosphoenolpyruvate guanylyltransferase: H1R19_15585.
Enolpyruvoyl-2-diphospho-5'-guanosine + 7,8-Didemethyl-8-hydroxy-5-deazariboflavin => Dehydro coenzyme F420-0. Enolpyruvoyl-2-diphospho-5'-guanosine + 7,8-Didemethyl-8-hydroxy-5-deazariboflavin <=> GMP + Dehydro coenzyme F420-0 (R12648, EC 2.7.8.28). Catalysed by LPPG:FO 2-phospho-L-lactate transferase: H1R19_16010.
Dehydro coenzyme F420-0 => Coenzyme F420-0. Coenzyme F420-0 + FMN <=> Dehydro coenzyme F420-0 + Reduced FMN (R12720, EC 1.3.8.17). Catalysed by dehydro coenzyme F420 reductase / coenzyme F420-0:L-glutamate ligase / coenzyme F420-1:gamma-L-glutamate ligase: H1R19_16015.
Pyruvate => Phosphoenolpyruvate. ATP + Pyruvate + H2O <=> AMP + Phosphoenolpyruvate + Orthophosphate (R00199, EC 2.7.9.2). Catalysed by pyruvate, water dikinase: ppsA (H1R19_05250).
Formaldehyde => Formate + Methanol. 2 Formaldehyde + H2O <=> Formate + Methanol (R00614, EC 1.2.98.1). Catalysed by formaldehyde dismutase / methanol dehydrogenase: mdo (H1R19_09330).
S-(Hydroxymethyl)glutathione => S-Formylglutathione. S-(Hydroxymethyl)glutathione + NAD+ <=> S-Formylglutathione + NADH + H+ (R06983, EC 1.1.1.284). Catalysed by S-(hydroxymethyl)glutathione dehydrogenase / alcohol dehydrogenase: H1R19_15135.
Methylamine => N-Methyl-L-glutamate. Methylamine + L-Glutamate <=> Ammonia + N-Methyl-L-glutamate (R01586, EC 2.1.1.21). Catalysed by methylamine---glutamate N-methyltransferase subunit A: H1R19_22705; methylamine---glutamate N-methyltransferase subunit B: H1R19_22700; methylamine---glutamate N-methyltransferase subunit C: H1R19_22695.

Compounds on the reference map, across all species:
CO2; Pyruvate; Acetyl-CoA; Acetate; Oxaloacetate; Glycine; Glyoxylate; Formate; L-Serine; Formaldehyde; Phosphoenolpyruvate; L-Tyrosine; D-Fructose 6-phosphate; Tetrahydrofolate; Glycerone phosphate; D-Glyceraldehyde 3-phosphate; Methanol; 5,10-Methylenetetrahydrofolate; (S)-Malate; Hydroxypyruvate; Glycerone; 3-Phospho-D-glycerate; D-Ribulose 5-phosphate; Methylamine; Acetyl phosphate; D-Xylulose 5-phosphate; CO; D-Glycerate; 2-Oxoadipate; D-Fructose 1,6-bisphosphate; Tyramine; Dimethylamine; Trimethylamine; Sulfoacetaldehyde; 2-Phospho-D-glycerate; Methanofuran; Coenzyme F420; Formylmethanofuran; O-Phospho-L-serine; S-Formylglutathione; N-Methyl-L-glutamate; Reduced coenzyme F420; Trimethylamine N-oxide; 5,6,7,8-Tetrahydromethanopterin; 5-Formyl-5,6,7,8-tetrahydromethanopterin; Methane; 3-Phosphonooxypyruvate; Coenzyme M; 2-(Methylthio)ethanesulfonate; 5,10-Methenyltetrahydromethanopterin; L-Malyl-CoA; 5,10-Methylenetetrahydromethanopterin; 5-Methyl-5,6,7,8-tetrahydromethanopterin; Coenzyme B; 5-Amino-6-(1-D-ribitylamino)uracil; Coenzyme M 7-mercaptoheptanoylthreonine-phosphate heterodisulfide; 3-Sulfopyruvate; D-arabino-Hex-3-ulose 6-phosphate; (2R)-O-Phospho-3-sulfolactate; (2R)-3-Sulfolactate; S-(Hydroxymethyl)glutathione; (R)-(Homo)2-citrate; 2-Oxopimelate; 2-Oxosuberate; 7-Oxoheptanoic acid; 7-Mercaptoheptanoic acid; 7-Mercaptoheptanoylthreonine; (-)-threo-Iso(homo)2-citrate; (R)-(Homo)3-citrate; (-)-threo-Iso(homo)3-citrate; 5-Methyl-H4SPT; Tetrahydrosarcinapterin; Coenzyme F420-3; Coenzyme F420-1; Coenzyme F420-0; 7,8-Didemethyl-8-hydroxy-5-deazariboflavin; (2S)-Lactyl-2-diphospho-5'-guanosine; (2S)-2-Phospholactate; cis-(Homo)2-aconitate; cis-(Homo)3-aconitate; gamma-Glutamyltyramine; (5-Formylfuran-3-yl)methyl phosphate; [5-(Aminomethyl)furan-3-yl]methyl phosphate; [5-(Aminomethyl)furan-3-yl]methyl diphosphate; (4-{4-[2-(gamma-L-Glutamylamino)ethyl]phenoxymethyl}furan-2-yl)methanamine; 5-Amino-5-(4-hydroxybenzyl)-6-(D-ribitylimino)-5,6-dihydrouracil; Dehydro coenzyme F420-0; Enolpyruvoyl-2-diphospho-5'-guanosine

Modules complete in this genome:
Serine biosynthesis, glycerate-3P => serine (M00020)

Related pathways:
Glycolysis / Gluconeogenesis; Pentose phosphate pathway; Glycine, serine and threonine metabolism; Lysine biosynthesis; Glyoxylate and dicarboxylate metabolism; Other carbon fixation pathways; Riboflavin metabolism; Folate biosynthesis; Nitrogen metabolism; Sulfur metabolism
